pAo_NRRL_2217 (panAsp-GEM): Lysine metabolism
Organism: Aspergillus oryzae
11 reactions and 13 genes.

1. Methylcitrate dehydratase (r831), EC 4.2.1.79
   homocitrate <=> but-1-ene-1,2,4-tricarboxylate + H2O  (mitochondrion)
   Genes: cluster_2104

2. Homoaconitase (r833), EC 4.2.1.36
   but-1-ene-1,2,4-tricarboxylate + H2O <=> homoisocitrate  (mitochondrion)
   Genes: cluster_1634

3. Homoisocitrate dehydrogenase (r836), EC 1.1.1.87
   homoisocitrate + NAD(+) <=> 2-oxoadipate + CO2 + NADH  (cytoplasm)
   Genes: cluster_11605

4. 2-aminoadipate transaminase (r837), EC 2.6.1.39
   2-oxoadipate + L-glutamate <=> 2-oxoglutarate + L-2-aminoadipate  (cytoplasm)
   Genes: cluster_8736 or cluster_8858

5. Homocitrate synthase (r828), EC 2.3.3.14
   acetyl-CoA + 2-oxoglutarate + H2O => CoA + homocitrate  (cytoplasm)
   Genes: cluster_4477

6. Methylcitrate dehydratase (r830), EC 4.2.1.79
   homocitrate <=> but-1-ene-1,2,4-tricarboxylate + H2O  (cytoplasm)
   Genes: cluster_2104 or cluster_7252

7. Saccharopine dehydrogenase (NAD+, L-lysine forming) (r839), EC 1.5.1.7
   NAD(+) + L-saccharopine + H2O <=> 2-oxoglutarate + L-lysine + NADH  (cytoplasm)
   Genes: cluster_2137 or cluster_2498

8. Lysyl-tRNA synthetase (r843), EC 6.1.1.6
   ATP + L-lysine + transfer RNA => AMP + L-lysyl-tRNA(Lys) + diphosphate  (cytoplasm)
   Genes: cluster_2188 or cluster_6337

9. Alpha-aminoadipate reductase (r834), EC 1.2.1.31
   L-2-aminoadipate + ATP + NADPH => L-2-aminoadipate 6-semialdehyde + AMP + diphosphate + NADP(+)  (cytoplasm)
   Genes: cluster_855

10. Saccharopine dehydrogenase (NADP, L-glutamate-forming) (r835), EC 1.5.1.10
   L-2-aminoadipate 6-semialdehyde + L-glutamate + NADPH <=> L-saccharopine + NADP(+) + H2O  (cytoplasm)
   Genes: cluster_2498

11. Dihydrodipicolinate synthase (r842), EC 4.2.1.52
   L-aspartate 4-semialdehyde + pyruvate => (S)-2,3-dihydrodipicolinate + 2 H2O  (cytoplasm)
   Genes: cluster_11604

Genes: cluster_4477, cluster_2104, cluster_7252, cluster_1634, cluster_855, cluster_2498, cluster_11605, cluster_8736, cluster_8858, cluster_2137, cluster_11604, cluster_2188, cluster_6337